Pathway: Integrated stress response (ISR) signaling pathway - Alkalihalobacillus phoenicis
KEGG pathway aphe04156
Organism: Alkalihalobacillus phoenicis (Prokaryotes > Bacteria > Bacilli > Alkalihalobacillus)
Derived from the reference map by orthology, which does not show that the pathway is active here.
Only part of this genome's gene assignments is listed here.
Class: Cellular Processes > Cell growth and death

Genes:
* groL (AA0017_16805): chaperonin GroEL [K04077; EC 5.6.1.7]
